Pathway: Base excision repair - Thermoplasma volcanium
KEGG pathway tvo03410
Organism: Thermoplasma volcanium (Prokaryotes > Archaea > Thermoplasmatota > Thermoplasma)
Genes are placed on KEGG's reference pathway by orthology. The organism may not use every step.
Class: Genetic Information Processing > Replication and repair

Genes:
- TVG0824522: endonuclease III [K10773; EC 3.2.2.-, 4.2.99.18]
- TVG1118724: replication protein PCNA [K04802]
- TVG0548166: FLAP endonuclease-1 [K04799; EC 3.1.-.-]
- TVG1298537: DNA ligase [K10747; EC 6.5.1.1, 6.5.1.6, 6.5.1.7]
- TVG0863458: hypothetical protein [K21929; EC 3.2.2.27]
- TVG0048222: exodeoxyribonuclease [K01142; EC 3.1.11.2]
- TVG0169833: hypothetical protein [K01151; EC 3.1.21.2]
- TVG1022523: endonuclease IV [K01151; EC 3.1.21.2]
- TVG1055578: hypothetical protein [K07462; EC 3.1.-.-]
